# Vesicle trafficking > exocytic trafficking > exocytosis regulation > Exocyst-associated SCD complex > component SCD2

Organism: Carica papaya
Source: MapMan bin assignment (PLAZA 5.0)

Genes assigned to this bin (2):
- Cpa.g.sc1309.1
- Cpa.g.sc117.12

Identifier: 22.5.2.1.2
Parent bin: Vesicle trafficking > exocytic trafficking > exocytosis regulation > Exocyst-associated SCD complex
